Organism: Hymenobacter arizonensis. Proteins placed by automatic annotation (unreviewed entries).

Sub-pathway: D-ribose 5-phosphate from beta-D-ribopyranose
Step 2 of 2: ribokinase (EC 2.7.1.15). Genes: rbsK (SAMN04515668_4607, A0A1I6BJN2)
  D-ribose + ATP = D-ribose 5-phosphate + ADP + H(+) [RHEA:13697]

Pathway: D-ribose degradation (carbohydrate metabolism) in Hymenobacter arizonensis.
